Protein biosynthesis > organelle machinery > mitochondrial ribosome > mitochondrial ribosome-associated proteins > regulatory protein (PNM1)
Quercus lobata, MapMan bin assignment (PLAZA 5.0)

Identifier: 17.7.1.3.1
Parent bin: Protein biosynthesis > organelle machinery > mitochondrial ribosome > mitochondrial ribosome-associated proteins

Genes assigned to this bin (1):
- PNM1 (Pentatricopeptide repeat (PPR) superfamily protein)
